One subsystem of EMBL GEMs Mycobacterium riyadhense DSM 45176, a genome-scale metabolic model of Mycobacterium riyadhense DSM 45176: 3 reactions and 2 genes.
The model file names no subsystems; reactions are grouped by the subsystem or pathway that their identifiers have in BiGG, VMH, KEGG or MetaCyc, so a group may be only a fragment of its pathway.

1. Nicotinate-mononucleotide adenylyltransferase, EC 6.3.5.1
   ATP + Deamino-NAD+ + L-Glutamine + H2O -> AMP + L-Glutamate + H+ + NAD+ + Diphosphate  (cytosol)
   Genes: AADZ78_RS18205 [WP_085250756_1]

2. Nicotinamide ribonucleotide phosphohydrolase, EC 3.1.3.5
   H2O + NMN -> Phosphate + N Ribosylnicotinamide C11H15N2O5  (cytosol)

3. Purine nucleoside phosphorylase, EC 2.4.2.1
   Phosphate + N Ribosylnicotinamide C11H15N2O5 <-> H+ + Nicotinamide + Alpha-D-Ribose 1-phosphate  (cytosol)
   Genes: AADZ78_RS02570 [WP_085248440_1]

Genes: AADZ78_RS18205, AADZ78_RS02570

Subsystem: NAD Metabolism